# Citrate cycle (TCA cycle) - Labrys sp. KNU-23
KEGG pathway lne00020
Organism: Labrys sp. KNU-23 (Prokaryotes > Bacteria > Alphaproteobacteria > Labrys)
Genes are placed on KEGG's reference pathway by orthology. The organism may not use every step.
Class: Metabolism > Carbohydrate metabolism

The citrate cycle (TCA cycle, Krebs cycle) is an important aerobic pathway for the final steps of the oxidation of carbohydrates and fatty acids. The cycle starts with acetyl-CoA, the activated form of acetate, derived from glycolysis and pyruvate oxidation for carbohydrates and from beta oxidation of fatty acids. The two-carbon acetyl group in acetyl-CoA is transferred to the four-carbon compound of oxaloacetate to form the six-carbon compound of citrate. In a series of reactions two carbons in citrate are oxidized to CO2 and the reaction pathway supplies NADH for use in the oxidative phosphorylation and other metabolic processes. The pathway also supplies important precursor metabolites including 2-oxoglutarate. At the end of the cycle the remaining four-carbon part is transformed back to oxaloacetate. According to the genome sequence data, many organisms seem to lack genes for the full cycle, but contain genes for specific segments.

[Citrate cycle (TCA cycle, Krebs cycle) (module M00009, complete in this genome)]
(1) Acetyl-CoA + Oxaloacetate <=> Citrate. Citrate + CoA <=> Acetyl-CoA + H2O + Oxaloacetate (R00351, EC 2.3.3.1). Catalysed by citrate synthase: gltA (FZC33_11050), FZC33_21855, FZC33_21860.
(2) Citrate <=> Isocitrate. Citrate <=> cis-Aconitate + H2O (R01325, EC 4.2.1.3). Catalysed by aconitate hydratase: acnA (FZC33_18260). Then: Isocitrate <=> cis-Aconitate + H2O (R01900, EC 4.2.1.3). Catalysed by aconitate hydratase: acnA. Alternatively: Citrate <=> Isocitrate (R01324, EC 4.2.1.3). Catalysed by aconitate hydratase: acnA.
(3) Isocitrate => 2-Oxoglutarate. Isocitrate + NADP+ <=> Oxalosuccinate + NADPH + H+ (R01899, EC 1.1.1.42). Catalysed by isocitrate dehydrogenase: FZC33_31840, FZC33_31850. Then: Oxalosuccinate <=> 2-Oxoglutarate + CO2 (R00268, EC 1.1.1.42). Catalysed by isocitrate dehydrogenase: FZC33_31840, FZC33_31850. Alternatively: Isocitrate + NADP+ <=> 2-Oxoglutarate + CO2 + NADPH + H+ (R00267, EC 1.1.1.42). Catalysed by isocitrate dehydrogenase: FZC33_31840, FZC33_31850.
(4) 2-Oxoglutarate + Enzyme N6-(lipoyl)lysine => [Dihydrolipoyllysine-residue succinyltransferase] S-succinyldihydrolipoyllysine. 2-Oxoglutarate + Thiamin diphosphate <=> 3-Carboxy-1-hydroxypropyl-ThPP + CO2 (R00621, EC 1.2.4.2). Catalysed by 2-oxoglutarate dehydrogenase E1 component: FZC33_25585. Then: 3-Carboxy-1-hydroxypropyl-ThPP + Enzyme N6-(lipoyl)lysine <=> [Dihydrolipoyllysine-residue succinyltransferase] S-succinyldihydrolipoyllysine + Thiamin diphosphate (R03316, EC 1.2.4.2). Catalysed by 2-oxoglutarate dehydrogenase E1 component: FZC33_25585. Alternatively: 2-Oxoglutarate + Enzyme N6-(lipoyl)lysine <=> [Dihydrolipoyllysine-residue succinyltransferase] S-succinyldihydrolipoyllysine + CO2 (R01700, EC 1.2.4.2). Catalysed by 2-oxoglutarate dehydrogenase E1 component: FZC33_25585.
(5) [Dihydrolipoyllysine-residue succinyltransferase] S-succinyldihydrolipoyllysine <=> Succinyl-CoA + Enzyme N6-(dihydrolipoyl)lysine. Succinyl-CoA + Enzyme N6-(dihydrolipoyl)lysine <=> CoA + [Dihydrolipoyllysine-residue succinyltransferase] S-succinyldihydrolipoyllysine (R02570, EC 2.3.1.61). Catalysed by 2-oxoglutarate dehydrogenase E2 component (dihydrolipoamide succinyltransferase): odhB (FZC33_25590).
(6) Enzyme N6-(dihydrolipoyl)lysine <=> Enzyme N6-(lipoyl)lysine. Enzyme N6-(dihydrolipoyl)lysine + NAD+ <=> Enzyme N6-(lipoyl)lysine + NADH + H+ (R07618, EC 1.8.1.4). Catalysed by dihydrolipoyl dehydrogenase: lpdA (FZC33_33195), FZC33_25595.
(7) Succinyl-CoA <=> Succinate. ATP + Succinate + CoA <=> ADP + Orthophosphate + Succinyl-CoA (R00405, EC 6.2.1.5). Catalysed by succinyl-CoA synthetase alpha subunit: sucD (FZC33_15760), sucD (FZC33_15800), sucD (FZC33_25580); succinyl-CoA synthetase beta subunit: sucC (FZC33_15765), sucC (FZC33_15795), sucC (FZC33_25575).
(8) Succinate <=> Fumarate. Quinone + Succinate <=> Hydroquinone + Fumarate (R02164, EC 1.3.5.1). Catalysed by succinate dehydrogenase flavoprotein subunit: FZC33_20625; succinate dehydrogenase iron-sulfur subunit: FZC33_20630; succinate dehydrogenase cytochrome b subunit: sdhC (FZC33_20615); succinate dehydrogenase membrane anchor subunit: sdhD (FZC33_20620).
(9) Fumarate <=> (S)-Malate. (S)-Malate <=> Fumarate + H2O (R01082, EC 4.2.1.2). Catalysed by fumarate hydratase, class I: FZC33_31735; fumarate hydratase, class II: fumC (FZC33_12840).
(10) (S)-Malate <=> Oxaloacetate. (S)-Malate + NAD+ <=> Oxaloacetate + NADH + H+ (R00342, EC 1.1.1.37). Catalysed by malate dehydrogenase: mdh (FZC33_25570).

[Pyruvate oxidation, pyruvate => acetyl-CoA (module M00307, complete in this genome)]
(1) Pyruvate + Thiamin diphosphate => 2-(alpha-Hydroxyethyl)thiamine diphosphate. Pyruvate + Thiamin diphosphate <=> 2-(alpha-Hydroxyethyl)thiamine diphosphate + CO2 (R00014, EC 1.2.4.1). Catalysed by pyruvate dehydrogenase E1 component subunit alpha: pdhA (FZC33_33175); pyruvate dehydrogenase E1 component subunit beta: FZC33_33180; pyruvate dehydrogenase E1 component: FZC33_25530.
(2) 2-(alpha-Hydroxyethyl)thiamine diphosphate + Enzyme N6-(lipoyl)lysine <=> [Dihydrolipoyllysine-residue acetyltransferase] S-acetyldihydrolipoyllysine + Thiamin diphosphate (R03270, EC 1.2.4.1). Catalysed by pyruvate dehydrogenase E1 component subunit alpha: pdhA; pyruvate dehydrogenase E1 component subunit beta: FZC33_33180; pyruvate dehydrogenase E1 component: FZC33_25530.
(3) [Dihydrolipoyllysine-residue acetyltransferase] S-acetyldihydrolipoyllysine <=> Acetyl-CoA + Enzyme N6-(dihydrolipoyl)lysine. Acetyl-CoA + Enzyme N6-(dihydrolipoyl)lysine <=> CoA + [Dihydrolipoyllysine-residue acetyltransferase] S-acetyldihydrolipoyllysine (R02569, EC 2.3.1.12). Catalysed by pyruvate dehydrogenase E2 component (dihydrolipoyllysine-residue acetyltransferase): FZC33_33185.
- Alternative to steps 1-3: Pyruvate => Acetyl-CoA. Pyruvate + CoA + NAD+ <=> Acetyl-CoA + CO2 + NADH + H+ (R00209, EC 1.2.1.104). Catalysed by pyruvate dehydrogenase E1 component subunit alpha: pdhA; pyruvate dehydrogenase E1 component subunit beta: FZC33_33180; pyruvate dehydrogenase E1 component: FZC33_25530; dihydrolipoyl dehydrogenase: lpdA, FZC33_25595; pyruvate dehydrogenase E2 component (dihydrolipoyllysine-residue acetyltransferase): FZC33_33185.
(4) Enzyme N6-(dihydrolipoyl)lysine <=> Enzyme N6-(lipoyl)lysine. Reaction R07618 (lpdA, FZC33_25595), as in step 6 of module M00009.

[Further reactions]
- Oxaloacetate => Phosphoenolpyruvate. ATP + Oxaloacetate <=> ADP + Phosphoenolpyruvate + CO2 (R00341, EC 4.1.1.49). Catalysed by phosphoenolpyruvate carboxykinase (ATP): FZC33_29660.
- Pyruvate => Oxaloacetate. ATP + Pyruvate + HCO3- <=> ADP + Orthophosphate + Oxaloacetate (R00344, EC 6.4.1.1). Catalysed by pyruvate carboxylase: pyc (FZC33_24790).

[Compounds on the reference map, across all species]
Pyruvate; Acetyl-CoA; 2-Oxoglutarate; Oxaloacetate; Succinate; Thiamin diphosphate; Phosphoenolpyruvate; Succinyl-CoA; Fumarate; (S)-Malate; Citrate; Isocitrate; cis-Aconitate; 2-(alpha-Hydroxyethyl)thiamine diphosphate; Oxalosuccinate; 3-Carboxy-1-hydroxypropyl-ThPP; Enzyme N6-(lipoyl)lysine; Enzyme N6-(dihydrolipoyl)lysine; [Dihydrolipoyllysine-residue succinyltransferase] S-succinyldihydrolipoyllysine; [Dihydrolipoyllysine-residue acetyltransferase] S-acetyldihydrolipoyllysine

[Modules complete in this genome]
- Citrate cycle, first carbon oxidation, oxaloacetate => 2-oxoglutarate (M00010)
- Citrate cycle, second carbon oxidation, 2-oxoglutarate => oxaloacetate (M00011)
- Gluconeogenesis, oxaloacetate => fructose-6P (M00003)
- Citrate cycle (TCA cycle, Krebs cycle) (M00009)
- Pyruvate oxidation, pyruvate => acetyl-CoA (M00307)

[Related pathways]
- Glycolysis / Gluconeogenesis; Ascorbate and aldarate metabolism; Fatty acid biosynthesis; Fatty acid degradation; Oxidative phosphorylation; Arginine biosynthesis; Alanine, aspartate and glutamate metabolism; Valine, leucine and isoleucine degradation; Tyrosine metabolism; D-Amino acid metabolism; Glyoxylate and dicarboxylate metabolism
